Hydrogen sulfide biosynthesis in Mycobacterium hiberniae

Class: Sulfur metabolism. Proteins placed by automatic annotation (unreviewed entries).

Sub-pathway: sulfite from sulfate
Step 1 of 3: sulfate adenylyltransferase (EC 2.7.7.4). Genes: cysD (MHIB_07640, A0A7I7WXQ3)
  sulfate + ATP + H(+) = adenosine 5'-phosphosulfate + diphosphate [RHEA:18133]
Step 1 of 3: sulfate adenylyltransferase (EC 2.7.7.4); adenylyl-sulfate kinase (EC 2.7.1.25). Genes: cysNC (MHIB_07650, A0A7I7X0G5)
  sulfate + ATP + H(+) = adenosine 5'-phosphosulfate + diphosphate [RHEA:18133]
  adenosine 5'-phosphosulfate + ATP = 3'-phosphoadenylyl sulfate + ADP + H(+) [RHEA:24152]
